L-methionine biosynthesis via de novo pathway in Paenirhizobium naphthalenivorans

Class: Amino-acid biosynthesis. Proteins placed by automatic annotation (unreviewed entries).

Sub-pathway: L-homocysteine from O-succinyl-L-homoserine
Step 1 of 1. Genes: metZ (RNA01_04820, A0A512HDW7)
  O-succinyl-L-homoserine + hydrogen sulfide = L-homocysteine + succinate [RHEA:27826]

Sub-pathway: L-homoserine from L-aspartate
Step 1 of 3: aspartate kinase (EC 2.7.2.4). Genes: lysC (RNA01_32950, A0A512HLN8)
  L-aspartate + ATP = 4-phospho-L-aspartate + ADP [RHEA:23776]
Step 2 of 3: aspartate-semialdehyde dehydrogenase (EC 1.2.1.11). Genes: asd (RNA01_28310, A0A512HKC3)
  L-aspartate 4-semialdehyde + phosphate + NADP(+) = 4-phospho-L-aspartate + NADPH + H(+) [RHEA:24284]

Sub-pathway: L-methionine from L-homocysteine (MetE route)
Step 1 of 1: 5-methyltetrahydropteroyltriglutamate--homocysteine S-methyltransferase (EC 2.1.1.14). Genes: metE (RNA01_03000, A0A512HD38)
  5-methyltetrahydropteroyltri-L-glutamate + L-homocysteine = tetrahydropteroyltri-L-glutamate + L-methionine [RHEA:21196]

Sub-pathway: L-methionine from L-homocysteine (MetH route)
Step 1 of 1: methionine synthase (EC 2.1.1.13). Genes: metH (RNA01_07790, A0A512HEH4)
  (6S)-5-methyl-5,6,7,8-tetrahydrofolate + L-homocysteine = (6S)-5,6,7,8-tetrahydrofolate + L-methionine [RHEA:11172]

Sub-pathway: O-acetyl-L-homoserine from L-homoserine
Step 1 of 1: homoserine O-acetyltransferase (EC 2.3.1.31). Genes: metA (RNA01_27700, A0A512HK63)
  L-homoserine + acetyl-CoA = O-acetyl-L-homoserine + CoA [RHEA:13701]

Not placed at a step:
Other members. Genes: hom (RNA01_18420, A0A512HHQ1)
